EMBL GEMs Rhizobium oryzae CGMCC 1 7048: Glyoxylate and dicarboxylate metabolism
Organism: Rhizobium oryzae CGMCC 1 7048
4 reactions and 6 genes.
The model file names no subsystems; reactions are grouped by the subsystem or pathway that their identifiers have in BiGG, VMH, KEGG or MetaCyc, so a group may be only a fragment of its pathway.

reaction | equation | compartment | EC | gene rule | PMID
GLYCTO1: Glycolate oxidase | Glycolate + O2 -> Glyoxylate + Hydrogen peroxide | cytosol | 1.1.3.15 | WP_075625500.1 and WP_092742989.1 and WP_092742998.1 | -
GLXO1: Glyoxylate oxidase | Glyoxylate + H2O + NAD+ -> 2 H+ + NADH + Oxalate | cytosol | - | WP_075626812.1 or WP_075628238.1 | -
SPT_syn: Serine-glyoxilate aminotransferase | Glyoxylate + L-Serine <-> Glycine + Hydroxypyruvate | cytosol | 2.6.1.45 | - | -
GLYO1: Glycine oxidase | Glycine + H2O + O2 -> Glyoxylate + Hydrogen peroxide + Ammonium | cytosol | 1.4.3.19, 1.4.3.3 | WP_075625576.1 | -